# Lipid metabolism > fatty acid metabolism > fatty acid desaturation > electron supply > NADH:cytochrome-b5 reductase (CBR1)

Organism: Zea mays
Source: MapMan bin assignment (MapMan store resource 537)

Genes assigned to this bin (2):
- LOC100191335 (ferric-chelate reductase (NADH)1)
- LOC100126901 (ferric-chelate reductase (NADH)2)

Identifier: 5.1.7.1.1
Parent bin: Lipid metabolism > fatty acid metabolism > fatty acid desaturation > electron supply
